L-rhamnose degradation in Clostridium oryzae

Class: Carbohydrate degradation. Proteins placed by automatic annotation (unreviewed entries).

Sub-pathway: glycerone phosphate from L-rhamnose
Step 1 of 3: L-rhamnose isomerase (EC 5.3.1.14). Genes: rhaA (CLORY_16020, A0A1V4IRS1)
  L-rhamnopyranose = L-rhamnulose [RHEA:23160]
Step 3 of 3: rhamnulose-1-phosphate aldolase (EC 4.1.2.19). Genes: rhaD (CLORY_16030, A0A1V4IS42)
  L-rhamnulose 1-phosphate = (S)-lactaldehyde + dihydroxyacetone phosphate [RHEA:19689]
